Arginine and proline metabolism in Porphyrobacter cryptus DSM 12079
Subsystem of EMBL GEMs Porphyrobacter cryptus DSM 12079, a genome-scale metabolic model of Porphyrobacter cryptus DSM 12079. It holds 28 reactions and 23 genes.
The model file names no subsystems; reactions are grouped by the subsystem or pathway that their identifiers have in BiGG, VMH, KEGG or MetaCyc, so a group may be only a fragment of its pathway.

1. Acetylornithine transaminase (ACOTA), EC 2.6.1.11
   N2-Acetyl-L-ornithine + 2-Oxoglutarate <-> N-Acetyl-L-glutamate 5-semialdehyde + L-Glutamate  (cytosol)
   Genes: WP_027442386.1

2. N-acetyl-g-glutamyl-phosphate reductase (AGPR), EC 1.2.1.38
   N-Acetyl-L-glutamate 5-semialdehyde + Nicotinamide adenine dinucleotide phosphate + Phosphate <-> N-Acetyl-L-glutamyl 5-phosphate + H+ + Nicotinamide adenine dinucleotide phosphate - reduced  (cytosol)
   Genes: WP_084625068.1

3. N-acetylglutamate synthase (ACGS), EC 2.3.1.1
   Acetyl-CoA + L-Glutamate -> N-Acetyl-L-glutamate + Coenzyme A + H+  (cytosol)
   Genes: WP_027442316.1

4. Acetylglutamate kinase (ACGK), EC 2.7.2.8
   N-Acetyl-L-glutamate + ATP -> N-Acetyl-L-glutamyl 5-phosphate + ADP  (cytosol)
   Genes: WP_051221075.1

5. Glutamate 5-kinase (GLU5K), EC 2.7.2.11
   ATP + L-Glutamate -> ADP + L-Glutamate 5-phosphate  (cytosol)
   Genes: WP_027442876.1

6. Glutamate-5-semialdehyde dehydrogenase (G5SD), EC 1.2.1.41
   L-Glutamate 5-phosphate + H+ + Nicotinamide adenine dinucleotide phosphate - reduced -> L-Glutamate 5-semialdehyde + Nicotinamide adenine dinucleotide phosphate + Phosphate  (cytosol)
   Genes: WP_027443223.1

7. L-glutamate 5-semialdehyde dehydratase (spontaneous) (G5SADs)
   L-Glutamate 5-semialdehyde -> 1-Pyrroline-5-carboxylate + H+ + H2O  (cytosol)
   Genes: none (spontaneous)

8. 1-pyrroline-5-carboxylate dehydrogenase (P5CD), EC 1.5.1.12
   1-Pyrroline-5-carboxylate + 2 H2O + Nicotinamide adenine dinucleotide -> L-Glutamate + H+ + Nicotinamide adenine dinucleotide - reduced  (cytosol)
   Genes: WP_027442509.1

9. Pyrroline-5-carboxylate reductase (P5CR), EC 1.5.1.2
   1-Pyrroline-5-carboxylate + 2 H+ + Nicotinamide adenine dinucleotide phosphate - reduced -> Nicotinamide adenine dinucleotide phosphate + L-Proline  (cytosol)
   Genes: WP_036857499.1

10. Proline dehydrogenase (PROD2), EC 1.5.99.8
   Flavin adenine dinucleotide oxidized + L-Proline -> 1-Pyrroline-5-carboxylate + Flavin adenine dinucleotide reduced + H+  (cytosol)
   Genes: WP_027442509.1

11. Aminopeptidase (pro-gly) (AMPTASEPG)
   H2O + L-Prolinylglycine -> Glycine + L-Proline  (cytosol)
   Genes: WP_027442910.1 or WP_027442933.1 or WP_027443708.1

12. Carbamoyl-phosphate synthase (glutamine-hydrolysing) (CBPS), EC 6.3.5.5
   2 ATP + L-Glutamine + H2O + Bicarbonate -> 2 ADP + Carbamoyl phosphate + L-Glutamate + 2 H+ + Phosphate  (cytosol)
   Genes: WP_027441940.1 or WP_027441942.1 or (WP_027441940.1 and WP_027441942.1)

13. Ornithine carbamoyltransferase (OCBT), EC 2.1.3.3
   Carbamoyl phosphate + Ornithine <-> L-Citrulline + H+ + Phosphate  (cytosol)
   Genes: WP_027442387.1

14. Argininosuccinate synthase (ARGSS), EC 6.3.4.5
   L-Aspartate + ATP + L-Citrulline -> AMP + N(omega)-(L-Arginino)succinate + H+ + Diphosphate  (cytosol)
   Genes: WP_027442811.1

15. Argininosuccinate lyase (ARGSL), EC 4.3.2.1
   N(omega)-(L-Arginino)succinate <-> L-Arginine + Fumarate  (cytosol)
   Genes: WP_027442851.1

16. Arginine decarboxylase (ARGDC), EC 4.1.1.19
   L-Arginine + H+ -> Agmatine + CO2  (cytosol)

17. Arginine succinyltransferase (AST), EC 2.3.1.109
   L-Arginine + Succinyl-CoA -> Coenzyme A + H+ + N2-Succinyl-L-arginine  (cytosol)
   Genes: WP_027442926.1

18. Succinylarginine dihydrolase (SADH), EC 3.5.3.23
   2 H+ + 2 H2O + N2-Succinyl-L-arginine -> CO2 + 2 Ammonium + N2-Succinyl-L-ornithine  (cytosol)
   Genes: WP_027442386.1 or WP_027442925.1

19. Succinylornithine transaminase (SOTA), EC 2.6.1.81
   2-Oxoglutarate + N2-Succinyl-L-ornithine -> L-Glutamate + N2-Succinyl-L-glutamate 5-semialdehyde  (cytosol)
   Genes: WP_027442386.1 or WP_027442925.1

20. Succinylglutamic semialdehyde dehydrogenase (SGSAD), EC 1.2.1.71
   H2O + Nicotinamide adenine dinucleotide + N2-Succinyl-L-glutamate 5-semialdehyde -> 2 H+ + Nicotinamide adenine dinucleotide - reduced + N2-Succinyl-L-glutamate  (cytosol)
   Genes: WP_036857451.1

21. Succinylglutamate desuccinylase (SGDS), EC 3.5.1.96
   H2O + N2-Succinyl-L-glutamate -> L-Glutamate + Succinate  (cytosol)

22. Ornithine Decarboxylase (ORNDC), EC 4.1.1.17
   H+ + Ornithine -> CO2 + Putrescine  (cytosol)
   Genes: WP_027443035.1

23. Putrescine Transaminase (PTRCTA), EC 2.6.1.82
   2-Oxoglutarate + Putrescine -> 4-Aminobutanal + L-Glutamate  (cytosol)

24. Aminobutyraldehyde dehydrogenase (ABUTD), EC 1.2.1.3
   4-Aminobutanal + H2O + Nicotinamide adenine dinucleotide -> 4-Aminobutanoate + 2 H+ + Nicotinamide adenine dinucleotide - reduced  (cytosol)
   Genes: WP_027442358.1

25. 4-aminobutyrate transaminase (ABTA), EC 2.6.1.19
   4-Aminobutanoate + 2-Oxoglutarate -> L-Glutamate + Succinic semialdehyde  (cytosol)

26. Succinate-semialdehyde dehydrogenase (NAD) (SSALx), EC 1.2.1.24
   H2O + Nicotinamide adenine dinucleotide + Succinic semialdehyde -> 2 H+ + Nicotinamide adenine dinucleotide - reduced + Succinate  (cytosol)
   Genes: WP_027442358.1

27. Succinate-semialdehyde dehydrogenase (NADP) (SSALy), EC 1.2.1.79
   H2O + Nicotinamide adenine dinucleotide phosphate + Succinic semialdehyde -> 2 H+ + Nicotinamide adenine dinucleotide phosphate - reduced + Succinate  (cytosol)
   Genes: WP_027442358.1 or WP_027443616.1 or WP_027443771.1

28. Ornithine transaminase (ORNTA), EC 2.6.1.13
   2-Oxoglutarate + Ornithine -> L-Glutamate + L-Glutamate 5-semialdehyde  (cytosol)
   Genes: WP_027442386.1